Pathway: Pentose and glucuronate interconversions - Pyrenophora teres
KEGG pathway pte00040
Organism: Pyrenophora teres (Eukaryotes > Fungi > Ascomycetes > Dothideomycetes)
The steps and any description are KEGG's general ones. This genome's genes are matched to them by orthology.
Class: Metabolism > Carbohydrate metabolism

Galacturonate degradation, fungi, galacturonate => glycerol (module M00630, complete in this genome):
1. D-Galacturonate => L-Galactonate. L-Galactonate + NADP+ <=> D-Galacturonate + NADPH + H+ (R07676, EC 1.1.1.365, 1.1.1.-). Catalysed by D-galacturonate reductase: PTT_12088; D-galacturonate reductase: PTT_19219. Alternatively: L-Galactonate + NAD+ <=> D-Galacturonate + NADH + H+ (R10565, EC 1.1.1.-). Catalysed by D-galacturonate reductase: PTT_12088.
2. L-Galactonate => 2-Dehydro-3-deoxy-L-galactonate. L-Galactonate <=> 2-Dehydro-3-deoxy-L-galactonate + H2O (R10532, EC 4.2.1.146). Catalysed by L-galactonate dehydratase: PTT_15544.
3. 2-Dehydro-3-deoxy-L-galactonate => L-Glyceraldehyde. 2-Dehydro-3-deoxy-L-galactonate <=> Pyruvate + L-Glyceraldehyde (R10550, EC 4.1.2.54). Catalysed by L-threo-3-deoxy-hexylosonate aldolase: PTT_12089.
4. L-Glyceraldehyde => Glycerol. L-Glyceraldehyde + NADPH + H+ <=> Glycerol + NADP+ (R10563, EC 1.1.1.372). Catalysed by L-glyceraldehyde reductase: PTT_13265.

Pectin degradation (module M00081, complete in this genome):
1. Pectin => Pectate. Pectin + n H2O <=> n Methanol + Pectate (R02362, EC 3.1.1.11). Catalysed by pectinesterase: PTT_14308.
2. Pectate => Digalacturonate. Pectate + H2O <=> Digalacturonate + Pectate (R02360, EC 3.2.1.15). Catalysed by polygalacturonase: PTT_08428, PTT_14315, PTT_19184.
3. Digalacturonate => D-Galacturonate. Digalacturonate + H2O <=> 2 D-Galacturonate (R07413, EC 3.2.1.67). Catalysed by galacturan 1,4-alpha-galacturonidase: PTT_08570.

Further reactions:
* D-Glucuronate <=> L-Gulonate. L-Gulonate + NADP+ <=> D-Glucuronate + NADPH + H+ (R01481, EC 1.1.1.2). Catalysed by alcohol dehydrogenase (NADP+): PTT_00183, PTT_03159, PTT_11113, PTT_13040, PTT_19796.
* L-Xylulose <=> Xylitol. Xylitol + NADP+ <=> L-Xylulose + NADPH + H+ (R01904, EC 1.1.1.10). Catalysed by L-xylulose reductase: PTT_04936, PTT_18751.
* Xylitol <=> D-Xylulose. Xylitol + NAD+ <=> D-Xylulose + NADH + H+ (R01896, EC 1.1.1.14, 1.1.1.9). Catalysed by L-iditol 2-dehydrogenase: PTT_11178, PTT_19221; D-xylulose reductase: PTT_13959, PTT_17847.
* D-Xylulose <=> D-Xylulose 5-phosphate. ATP + D-Xylulose <=> ADP + D-Xylulose 5-phosphate (R01639, EC 2.7.1.17). Catalysed by xylulokinase: PTT_11951.
* D-Glucose 1-phosphate => UDP-glucose. UTP + D-Glucose 1-phosphate <=> Diphosphate + UDP-glucose (R00289, EC 2.7.7.9). Catalysed by UTP--glucose-1-phosphate uridylyltransferase: PTT_07784.
* Xylitol <=> D-Xylose. Xylitol + NADP+ <=> D-Xylose + NADPH + H+ (R01431, EC 1.1.1.307, 1.1.1.431). Catalysed by D-xylose reductase: PTT_08729.
* D-Xylose => D-Xylonolactone. D-Xylose + NADP+ <=> D-Xylonolactone + NADPH + H+ (R01430, EC 1.1.1.179). Catalysed by D-xylose 1-dehydrogenase (NADP+, D-xylono-1,5-lactone-forming): PTT_14440.
* D-Xylose => Xylitol. Xylitol + NAD+ <=> D-Xylose + NADH + H+ (R09477, EC 1.1.1.307, 1.1.1.430). Catalysed by D-xylose reductase: PTT_08729.
* Pectate => D-Galacturonate. Pectate + H2O <=> D-Galacturonate + Pectate (R01982, EC 3.2.1.15, 3.2.1.67). Catalysed by polygalacturonase: PTT_08428, PTT_14315, PTT_19184; galacturan 1,4-alpha-galacturonidase: PTT_08570.
* Pectate => 4-(4-Deoxy-alpha-D-gluc-4-enuronosyl)-D-galacturonate. Pectate <=> 4-(4-Deoxy-alpha-D-gluc-4-enuronosyl)-D-galacturonate + Pectate (R02361, EC 4.2.2.2). Catalysed by pectate lyase: PTT_03468, PTT_07516, PTT_16827.
* 2-Dehydro-3-deoxy-D-gluconate <=> (4S)-4,6-Dihydroxy-2,5-dioxohexanoate. 2-Dehydro-3-deoxy-D-gluconate + NAD+ <=> (4S)-4,6-Dihydroxy-2,5-dioxohexanoate + NADH + H+ (R01542, EC 1.1.1.127). Catalysed by 2-dehydro-3-deoxy-D-gluconate 5-dehydrogenase: PTT_19220.
* D-Ribulose 5-phosphate <=> D-Xylulose 5-phosphate (R01529, EC 5.1.3.1). Catalysed by ribulose-phosphate 3-epimerase: PTT_11244.
* D-Ribulose <=> D-Ribulose 5-phosphate. ATP + D-Ribulose <=> ADP + D-Ribulose 5-phosphate (R01526, EC 2.7.1.47). Catalysed by D-ribulokinase: PTT_16584.
* L-Arabitol <=> L-Xylulose. L-Arabitol + NAD+ <=> L-Xylulose + NADH + H+ (R01903, EC 1.1.1.12). Catalysed by L-arabinitol 4-dehydrogenase: PTT_17850, PTT_19510.
* D-Arabitol <=> D-Ribulose. D-Arabitol + NAD+ <=> D-Ribulose + NADH + H+ (R07134, EC 1.1.1.250). Catalysed by D-arabinitol 2-dehydrogenase: PTT_07902.
* D-Arabitol <=> D-Xylulose. D-Arabitol + NADP+ <=> D-Xylulose + NADPH + H+ (R07143, EC 1.1.1.287). Catalysed by D-arabinitol dehydrogenase (NADP+): PTT_18102.
* D-Arabitol <=> D-Ribulose. D-Arabitol + NADP+ <=> D-Ribulose + NADPH + H+ (R07144, EC 1.1.1.287). Catalysed by D-arabinitol dehydrogenase (NADP+): PTT_18102.

Modules complete in this genome:
* Galacturonate degradation, fungi, galacturonate => glycerol (M00630)
* Pectin degradation (M00081)
